Asparagine biosynthesis in Opitutus terrae PB90-1

Genome GCF_000019965.1 (Verrucomicrobiota); 1 of 2 orthologous groups present.

- AsnB, Asparagine synthetase B (glutamine-hydrolyzing) (COG0367; EC 6.3.5.4): OTER_RS14970 (WP_012375772.1, 439 aa), OTER_RS16525 (WP_012376073.1, 596 aa), OTER_RS17085 (WP_148218159.1, 548 aa)
  L-aspartate + L-glutamine + ATP + H2O = L-asparagine + L-glutamate + AMP + diphosphate + H(+)
Not found in this genome: AsnA (COG2502)
